Organism: Cerasibacillus quisquiliarum. Proteins placed by automatic annotation (unreviewed entries).

Sub-pathway: menaquinol from 1,4-dihydroxy-2-naphthoate
Step 1 of 2: 1,4-dihydroxy-2-naphthoate polyprenyltransferase (EC 2.5.1.74). Genes: menA (CQU01_26380, A0A511V0G1)
  an all-trans-polyprenyl diphosphate + 1,4-dihydroxy-2-naphthoate + H(+) = a 2-demethylmenaquinol + CO2 + diphosphate [RHEA:26478]
Step 2 of 2: demethylmenaquinone methyltransferase (EC 2.1.1.163). Genes: menG (CQU01_20510, A0A511V234)
  a 2-demethylmenaquinol + S-adenosyl-L-methionine = a menaquinol + S-adenosyl-L-homocysteine + H(+) [RHEA:42640]

Not placed at a step:
Member: o-succinylbenzoate synthase (EC 4.2.1.113). Genes: menC (CQU01_21200, A0A511V3Q5)
  (1R,6R)-6-hydroxy-2-succinyl-cyclohexa-2,4-diene-1-carboxylate = 2-succinylbenzoate + H2O [RHEA:10196]
Member: o-succinylbenzoate--CoA ligase (EC 6.2.1.26). Genes: menE (CQU01_26430, A0A511V0I2)
  2-succinylbenzoate + ATP + CoA = 2-succinylbenzoyl-CoA + AMP + diphosphate [RHEA:17009]
Member: isochorismate synthase (EC 5.4.4.2). Genes: menF (CQU01_26390, A0A511V2W2)
  chorismate = isochorismate [RHEA:18985]
Member: 2-succinyl-5-enolpyruvyl-6-hydroxy-3-cyclohexene-1-carboxylic-acid synthase (EC 2.2.1.9). Genes: menD (CQU01_26400, A0A511V5D5)
  isochorismate + 2-oxoglutarate + H(+) = 5-enolpyruvoyl-6-hydroxy-2-succinyl-cyclohex-3-ene-1-carboxylate + CO2 [RHEA:25593]
Member: 2-succinyl-6-hydroxy-2,4-cyclohexadiene-1-carboxylate synthase (EC 4.2.99.20). Genes: menH (CQU01_26410, A0A511V3T0)
  5-enolpyruvoyl-6-hydroxy-2-succinyl-cyclohex-3-ene-1-carboxylate = (1R,6R)-6-hydroxy-2-succinyl-cyclohexa-2,4-diene-1-carboxylate + pyruvate [RHEA:25597]
Member: 1,4-dihydroxy-2-naphthoyl-CoA synthase (EC 4.1.3.36). Genes: menB (CQU01_26420, A0A511V0G3)
  2-succinylbenzoyl-CoA + H(+) = 1,4-dihydroxy-2-naphthoyl-CoA + H2O [RHEA:26562]

Pathway: menaquinone biosynthesis (quinol/quinone metabolism) in Cerasibacillus quisquiliarum.
